# Autophagy - animal - Etheostoma cragini (Arkansas darter)
KEGG pathway ecra04140
Organism: Etheostoma cragini (Arkansas darter) (Eukaryotes > Animals > Fishes > other Teleostei)
Projected from a reference pathway through KEGG orthologs, so not all of it need apply to this organism.
Class: Cellular Processes > Transport and catabolism

## Interactions and regulation (reference wiring, genes placed by orthology)
- Key: -> activation, -| inhibition, => induced expression, =| repressed expression, --- binding, -+- dissociation, ..> indirect effect, -/- lost interaction, ... state change.
- the complex of igf1rb/igf1ra + insb -> irs2b group (irs2b, si:ch211-284e13.4, si:ch73-335l21.1, 117934557 [IRS2], 117939246 [IRS2])
- the complex of igf1rb/igf1ra + insb -> hrasb group (hrasb, kras, rras2, rras, zgc:55558, si:ch73-116o1.2) (indirect effect)
- irs2b group -> pik3cb group (pik3cb, pik3cd, pik3r3b, pik3r2, pik3r1, 117940919 [PIK3CA_B_D], 117950011 [PIK3CA_B_D], 117954189 [PIK3CA_B_D], 117944918 [PIK3R1_2_3], 117950300 [PIK3R1_2_3], 117954000 [PIK3R1_2_3])
- pik3cb group -> Phosphatidylinositol-3,4,5-trisphosphate (phosphorylation)
- Phosphatidylinositol-3,4,5-trisphosphate -> pdpk1b
- pdpk1b -> akt3b group (akt3b, akt1, akt2, akt3a, 117955971 [AKT]) (phosphorylation)
- akt3b group -| the complex of tsc2 + tsc1a/tsc1b (phosphorylation)
- the complex of tsc2 + tsc1a/tsc1b -| rhebl1/rheb
- rhebl1/rheb -> the complex of rptor + deptor/si:dkeyp-97e7.9 + mtor + akt1s1 + mlst8
- the complex of rptor + deptor/si:dkeyp-97e7.9 + mtor + akt1s1 + mlst8 -> igbp1; rps6kb1b/rps6kb1a/117957782 [RPS6KB]
- the complex of rptor + deptor/si:dkeyp-97e7.9 + mtor + akt1s1 + mlst8 -| ulk1a/ulk1b/ulk2; atg13 (phosphorylation)
- rps6kb1b/rps6kb1a/117957782 [RPS6KB] -| irs2b group (indirect effect)
- igbp1 -> ppp2cab/117944927 [PPP2C]/117952100 [PPP2C]
- ppp2cab/117944927 [PPP2C]/117952100 [PPP2C] -| ulk1a/ulk1b/ulk2 (dephosphorylation)
- ulk1a/ulk1b/ulk2 -> atg2a/117936213 [ATG2]; rb1cc1; atg13; becn1; smcr8b/smcr8a (phosphorylation)
- ulk1a/ulk1b/ulk2 --- atg101
- atg13 -> atg9a/atg9b; vmp1/117955950 [VMP1]
- atg13 --- rb1cc1; atg101
- rb1cc1 -> 117940325 [ATG16L1]
- vmp1/117955950 [VMP1] -> becn1
- becn1 -> nrbf2b; pik3c3
- nrbf2b -> pik3c3
- pik3c3 -> 1-Phosphatidyl-D-myo-inositol (phosphorylation)
- atg2a/117936213 [ATG2] --- wipi2 group (wipi2, wipi1, wdr45b, 117936848 [WIPI1_2])
- wipi2 group -> 117940325 [ATG16L1]
- hrasb group -> pdpk1b (indirect effect)
- hrasb group -> raf1a
- raf1a -> map2k1/map2k2a/map2k2b (phosphorylation)
- map2k1/map2k2a/map2k2b -> mapk1/mapk3 (phosphorylation)
- mapk1/mapk3 -> the complex of tsc2 + tsc1a/tsc1b (phosphorylation)
- ptena -| Phosphatidylinositol-3,4,5-trisphosphate (dephosphorylation)
- deptor/si:dkeyp-97e7.9 -| mtor
- tank -> smcr8b/smcr8a (phosphorylation)
- the complex of c9orf72 + wdr41 + smcr8b/smcr8a -> 117935077 [RAB39B]
- 117935077 [RAB39B] --- GDP
- 117935077 [RAB39B] --- GTP
- 117935077 [RAB39B] -> 117941469 [SQSTM1]
- 117960386 [RAB1A] -> c9orf72
- c9orf72 --- ulk1a/ulk1b/ulk2; atg13; rb1cc1
- hif1aa/hif1al -> ddit4/117960795 [DDIT4]; bnip4/zgc:73226 (indirect effect)
- bnip4/zgc:73226 -| rhebl1/rheb; the complex of bcl2b + bcl2l1/117943312 [BCL2L1]
- the complex of bcl2b + bcl2l1/117943312 [BCL2L1] -| becn1
- ddit4/117960795 [DDIT4] -> the complex of tsc2 + tsc1a/tsc1b
- prkcda/prkcdb -> mapk8b group (mapk8b, mapk9, mapk10, mapk8a)
- mapk8b group -| the complex of bcl2b + bcl2l1/117943312 [BCL2L1] (phosphorylation)
- the complex of rraga + rragd/rragca/rragcb -> the complex of rptor + deptor/si:dkeyp-97e7.9 + mtor + akt1s1 + mlst8
- mlst8 --- mtor
- stk11 -> prkaa2/prkaa1 (phosphorylation)
- prkaa2/prkaa1 -> the complex of tsc2 + tsc1a/tsc1b (phosphorylation)
- prkaa2/prkaa1 -| rptor (phosphorylation)
- rptor --- mtor
- 117959099 [CAMKK2] -> prkaa2/prkaa1 (phosphorylation)
- map3k7/117935477 [MAP3K7] -> prkaa2/prkaa1 (phosphorylation)
- prkacba group (prkacba, prkacbb, prkacaa, prkacab) -| prkaa2/prkaa1; ulk1a/ulk1b/ulk2; atg13; gabarapa group (gabarapa, gabarapl2, map1lc3c, map1lc3b, map1lc3cl, zgc:92606, 117943367 [MAP1LC]) (phosphorylation)
- prkacba group -> akt1s1 (phosphorylation)
- akt1s1 -| mtor; rptor
- itpr1b/117942774 [ITPR1] -| becn1
- traf6 -> ulk1a/ulk1b/ulk2 (ubiquitination)
- tp53inp2b/si:ch211-260e23.9 -> vmp1/117955950 [VMP1]; gabarapa group
- supt20h -> atg9a/atg9b
- sh3glb1a/117935593 [SH3GLB1] -> uvrag; atg9a/atg9b
- uvrag -> rubcn; becn1
- rubcn -| pik3c3 (indirect effect)
- ern2/117958119 [ERN1] -> mapk8b group (indirect effect)
- eif2ak3 -> eif2s1b (phosphorylation)
- eif2ak4 -> eif2s1b (phosphorylation)
- dapk2a group (dapk2a, dapk1, dapk2b, dapk3) -> becn1 (phosphorylation)
- badb -| the complex of bcl2b + bcl2l1/117943312 [BCL2L1]
- hmgb1b/117955121 [HMGB1] -> becn1
- pik3r4 -> pik3c3
- mtmr3/mtmr4 -| 1-Phosphatidyl-1D-myo-inositol 3-phosphate (dephosphorylation)
- 1-Phosphatidyl-1D-myo-inositol 3-phosphate -> wipi2 group; zfyve1/117935559 [ZFYVE1]/si:ch211-11n16.2
- mtmr14 -| 1-Phosphatidyl-1D-myo-inositol 3-phosphate (dephosphorylation)
- atg7 -> atg12; gabarapa group
- atg12 --- atg5
- atg10 -> atg12
- 117940325 [ATG16L1] --- the complex of atg5 + atg12
- rab33ba/zgc:101559/117955022 [RAB33B] -> 117940325 [ATG16L1]
- the complex of atg12 + atg5 + 117940325 [ATG16L1] -> atg3
- the complex of atg12 + atg5 + 117940325 [ATG16L1] -> gabarapa group (indirect effect)
- atg3 -> gabarapa group
- prkcq -> gabarapa group (indirect effect)
- atg4b group (atg4b, atg4c, atg4da, 117958256 [ATG4]) -> gabarapa group
- 117952471 [CFLAR] -| atg3
- Phosphatidylethanolamine --- gabarapa group
- gabarapa group --- nbr1a group (nbr1a, nbr1b, optn, calcoco2, tax1bp1b, tax1bp1a, wdfy3, 117941469 [SQSTM1])
- nbr1a group --- uba52/ubb/117959392 [RP-L40e]
- stx17 --- snap29
- snap29 --- 117944669 [VAMP8]/117944670 [VAMP8]/si:ch73-234b20.5
- ykt6 --- snap29
- snap29 --- stx7l
- gabarapa group --- epg5; plekhm1; vps11 group (vps11, vps16, vps18, vps39, vps41); birc6; gorasp1a/117952629 [GORASP]
- epg5 --- rab7a/si:dkey-13a21.4/117944036 [RAB7A]
- gorasp1a/117952629 [GORASP] --- lamp1a/lamp2/lamp1b
- vps11 group --- rab7a/si:dkey-13a21.4/117944036 [RAB7A]
- plekhm1 --- rab7a/si:dkey-13a21.4/117944036 [RAB7A]

## Genes
- pik3c3 (117962161): phosphatidylinositol 3-kinase catalytic subunit type 3 isoform X1 [K00914; EC 2.7.1.137]
- 117940919: phosphatidylinositol 4,5-bisphosphate 3-kinase catalytic subunit alpha isoform-like [K00922; EC 2.7.1.153]
- pik3cb (117941822): phosphatidylinositol 4,5-bisphosphate 3-kinase catalytic subunit beta isoform [K00922; EC 2.7.1.153]
- pik3cd (117947614): phosphatidylinositol 4,5-bisphosphate 3-kinase catalytic subunit delta isoform isoform X1 [K00922; EC 2.7.1.153]
- 117950011: phosphatidylinositol 4,5-bisphosphate 3-kinase catalytic subunit alpha isoform-like [K00922; EC 2.7.1.153]
- 117954189: phosphatidylinositol 4,5-bisphosphate 3-kinase catalytic subunit alpha isoform [K00922; EC 2.7.1.153]
- ptena (117960373): phosphatase and tensin homolog A isoform X1 [K01110; EC 3.1.3.16, 3.1.3.48, 3.1.3.67]
- ctsba (117959194): cathepsin B [K01363; EC 3.4.22.1]
- 117961243: cathepsin B-like [K01363; EC 3.4.22.1]
- ctsl.1 (117936201): cathepsin L.1 [K01365; EC 3.4.22.15]
- ctsla (117944581): cathepsin La [K01365; EC 3.4.22.15]
- cts12 (117950166): cathepsin L1 [K01365; EC 3.4.22.15]
- ctsd (117954117): cathepsin D [K01379; EC 3.4.23.5]
- napsa (117957766): napsin-A [K01379; EC 3.4.23.5]
- badb (117934567): BCL2 associated agonist of cell death b [K02158]
- bcl2b (117953749): apoptosis regulator Bcl-2 [K02161]
- 117944918: phosphatidylinositol 3-kinase regulatory subunit alpha-like isoform X1 [K02649]
- 117950300: phosphatidylinositol 3-kinase regulatory subunit gamma-like isoform X1 [K02649]
- pik3r3b (117950796): phosphoinositide-3-kinase, regulatory subunit 3b (gamma) [K02649]
- pik3r2 (117953620): phosphatidylinositol 3-kinase regulatory subunit beta isoform X1 [K02649]
- 117954000: phosphatidylinositol 3-kinase regulatory subunit gamma-like [K02649]
- pik3r1 (117959815): phosphatidylinositol 3-kinase regulatory subunit alpha isoform X1 [K02649]
- hrasb (117949110): HRas proto-oncogene, GTPase b [K02833]
- uba52 (117950326): ubiquitin-large subunit ribosomal protein L40e [K02927]
- 117959392: ubiquitin-large subunit ribosomal protein L40e [K02927]
- traf6 (117948342): TNF receptor-associated factor 6 isoform X1 [K03175; EC 2.3.2.27]
- eif2s1b (117961920): eukaryotic translation initiation factor 2 subunit 1b [K03237]
- prkacba (117950657): protein kinase, cAMP-dependent, catalytic, beta a isoform X1 [K04345; EC 2.7.11.11]
- prkacbb (117954412): protein kinase, cAMP-dependent, catalytic, beta b isoform X1 [K04345; EC 2.7.11.11]
- prkacaa (117958732): protein kinase, cAMP-dependent, catalytic, alpha, genome duplicate a isoform X1 [K04345; EC 2.7.11.11]
- prkacab (117959235): cAMP-dependent protein kinase catalytic subunit alpha [K04345; EC 2.7.11.11]
- raf1a (117947286): raf-1 proto-oncogene, serine/threonine kinase a isoform X1 [K04366; EC 2.7.11.1]
- map2k1 (117949315): dual specificity mitogen-activated protein kinase kinase 1 [K04368; EC 2.7.12.2]
- map2k2a (117950204): dual specificity mitogen-activated protein kinase kinase 2a [K04369; EC 2.7.12.2]
- map2k2b (117954500): dual specificity mitogen-activated protein kinase kinase 2b [K04369; EC 2.7.12.2]
- mapk1 (117944578): mitogen-activated protein kinase 1 [K04371; EC 2.7.11.24]
- mapk3 (117957522): mitogen-activated protein kinase 3 [K04371; EC 2.7.11.24]
- 117944927: serine/threonine-protein phosphatase 2A catalytic subunit beta isoform [K04382; EC 3.1.3.16]
- 117952100: serine/threonine-protein phosphatase 2A catalytic subunit alpha isoform-like [K04382; EC 3.1.3.16]
- ppp2cab (117955095): serine/threonine-protein phosphatase 2A catalytic subunit alpha isoform [K04382; EC 3.1.3.16]
- 117935477: mitogen-activated protein kinase kinase kinase 7-like [K04427; EC 2.7.11.25]
- map3k7 (117961374): mitogen-activated protein kinase kinase kinase 7 isoform X1 [K04427; EC 2.7.11.25]
- mapk8b (117936667): mitogen-activated protein kinase 8 isoform X1 [K04440; EC 2.7.11.24]
- mapk9 (117952085): mitogen-activated protein kinase 9 [K04440; EC 2.7.11.24]
- mapk10 (117959822): mitogen-activated protein kinase 10 isoform X1 [K04440; EC 2.7.11.24]
- mapk8a (117960867): mitogen-activated protein kinase 8 isoform X1 [K04440; EC 2.7.11.24]
- akt3b (117934639): RAC-gamma serine/threonine-protein kinase [K04456; EC 2.7.11.1]
- akt1 (117936379): RAC-alpha serine/threonine-protein kinase [K04456; EC 2.7.11.1]
- akt2 (117941951): RAC-beta serine/threonine-protein kinase [K04456; EC 2.7.11.1]
- 117955971: RAC-beta serine/threonine-protein kinase-like [K04456; EC 2.7.11.1]
- akt3a (117959968): RAC-gamma serine/threonine-protein kinase isoform X1 [K04456; EC 2.7.11.1]
- insb (117951814): preproinsulin b [K04526]
- 117943312: bcl-2-like protein 1 [K04570]
- bcl2l1 (117947404): bcl-2-like protein 1 [K04570]
- rps6kb1b (117938607): ribosomal protein S6 kinase beta-1 [K04688; EC 2.7.11.1]
- rps6kb1a (117955517): ribosomal protein S6 kinase beta-1 isoform X1 [K04688; EC 2.7.11.1]
- 117957782: ribosomal protein S6 kinase beta-2-like [K04688; EC 2.7.11.1]
- 117952471: CASP8 and FADD-like apoptosis regulator [K04724]
- 117942774: inositol 1,4,5-trisphosphate receptor type 1 isoform X1 [K04958]
- itpr1b (117942903): inositol 1,4,5-trisphosphate receptor type 1 isoform X1 [K04958]
- igf1rb (117945857): insulin-like growth factor 1b receptor isoform X1 [K05087; EC 2.7.10.1]
- igf1ra (117948865): insulin-like growth factor 1a receptor isoform X1 [K05087; EC 2.7.10.1]
- prkcda (117943700): protein kinase C, delta a [K06068; EC 2.7.11.13]
- prkcdb (117944105): protein kinase C, delta b [K06068; EC 2.7.11.13]
- pdpk1b (117937188): 3-phosphoinositide-dependent protein kinase 1 [K06276; EC 2.7.11.1]
- lamp1a (117949371): lysosomal-associated membrane protein 1/2 [K06528]
- lamp2 (117951741): lysosomal-associated membrane protein 1/2 [K06528]
- lamp1b (117953389): lysosomal-associated membrane protein 1/2 [K06528]
- 117934557: insulin receptor substrate 2-B-like [K07187]
- 117939246: insulin receptor substrate 2-like isoform X1 [K07187]
- irs2b (117953341): insulin receptor substrate 2 [K07187]
- prkaa2 (117950155): 5'-AMP-activated protein kinase catalytic subunit alpha-2 [K07198; EC 2.7.11.31]
- prkaa1 (117959858): 5'-AMP-activated protein kinase catalytic subunit alpha-1 isoform X1 [K07198; EC 2.7.11.31]
- mtor (117947276): serine/threonine-protein kinase mTOR isoform X1 [K07203; EC 2.7.11.1]
- rptor (117956134): regulatory associated protein of mTOR [K07204]
- tsc1a (117944830): TSC complex subunit 1a isoform X1 [K07206]
- tsc1b (117959348): TSC complex subunit 1b [K07206]
- tsc2 (117958819): tuberin isoform X1 [K07207]
- rhebl1 (117944078): ras homolog, mTORC1 binding like 1 [K07208]
- rheb (117954566): GTP-binding protein Rheb [K07208]
- stk11 (117954694): serine/threonine-protein kinase STK11 [K07298; EC 2.7.11.1]
- 117959099: calcium/calmodulin-dependent protein kinase kinase 2 isoform X1 [K07359; EC 2.7.11.17]
- kras (117948705): GTPase KRas isoform X1 [K07827]
- zgc:55558 (117958506): GTPase HRas [K07827]
- rras2 (117951836): ras-related protein R-Ras2 [K07830]
- rras (117958478): ras-related protein R-Ras [K07830]
- si:ch73-116o1.2 (117952937): ras-related protein M-Ras [K07831]
- 117960386: ras-related protein ORAB-1-like [K07874]
- rab7a (117942763): Ras-related protein Rab-7A [K07897; EC 3.6.5.2]
- si:dkey-13a21.4 (117942929): Ras-related protein Rab-7A [K07897; EC 3.6.5.2]
- 117944036: Ras-related protein Rab-7A [K07897; EC 3.6.5.2]
- rab33ba (117951539): Ras-related protein Rab-33B [K07920]
- zgc:101559 (117953032): Ras-related protein Rab-33B [K07920]
- 117955022: Ras-related protein Rab-33B [K07920]
- 117935077: ras-related protein Rab-39B [K07925]
- mlst8 (117936917): target of rapamycin complex subunit LST8 [K08266]
- hif1aa (117936033): hypoxia inducible factor 1 subunit alpha a [K08268]
- hif1al (117942203): hypoxia inducible factor 1 subunit alpha, like [K08268]
- ulk2 (117942111): serine/threonine-protein kinase ULK2 [K08269; EC 2.7.11.1]
- ddit4 (117937257): DNA-damage-inducible transcript 4 [K08270]
- 117960795: DNA-damage-inducible transcript 4 [K08270]
- atg13 (117939141): autophagy-related protein 13 [K08331]
- pik3r4 (117945911): phosphoinositide 3-kinase regulatory subunit 4 [K08333; EC 2.7.11.1]
- becn1 (117936822): beclin [K08334]
- atg12 (117946308): ubiquitin-like protein ATG12 [K08336]
- atg7 (117943031): ubiquitin-like modifier-activating enzyme ATG7 [K08337]
- atg5 (117946512): autophagy-related protein 5 [K08339]
- gabarapa (117934672): GABA(A) receptor-associated protein [K08341]
- zgc:92606 (117946306): GABA(A) receptor-associated protein [K08341]
- gabarapl2 (117949246): GABA(A) receptor-associated protein [K08341]
- atg4b (117950273): cysteine protease ATG4 [K08342; EC 3.4.22.-]
- atg4c (117950861): cysteine protease ATG4 [K08342; EC 3.4.22.-]
- 117958256: cysteine protease ATG4 [K08342; EC 3.4.22.-]
- atg4da (117961300): cysteine protease ATG4 [K08342; EC 3.4.22.-]
- atg3 (117939163): ubiquitin-like-conjugating enzyme ATG3 [K08343]
- stx7l (117961996): syntaxin 7 [K08488]
- stx17 (117945865): syntaxin 17 [K08491]
- snap29 (117945504): synaptosomal-associated protein 29 [K08509]
- 117944669: vesicle-associated membrane protein 8 [K08512]
- 117944670: vesicle-associated membrane protein 8 [K08512]
- si:ch73-234b20.5 (117959200): vesicle-associated membrane protein 8 [K08512]
- ykt6 (117945512): synaptobrevin homolog YKT6 [K08516]
- ubb (117955532): ubiquitin B/C [K08770]
- dapk2a (117938900): death-associated protein kinase 2a [K08803; EC 2.7.11.1]
- dapk1 (117944552): death-associated protein kinase 1 [K08803; EC 2.7.11.1]
- dapk2b (117948861): death-associated protein kinase 2 isoform X1 [K08803; EC 2.7.11.1]
- dapk3 (117953581): death-associated protein kinase 3 [K08803; EC 2.7.11.1]
- ern2 (117954085): serine/threonine-protein kinase/endoribonuclease IRE1 isoform X1 [K08852; EC 2.7.11.1, 3.1.26.-]
- 117958119: serine/threonine-protein kinase/endoribonuclease IRE1-like isoform X1 [K08852; EC 2.7.11.1, 3.1.26.-]
- eif2ak3 (117936371): eukaryotic translation initiation factor 2-alpha kinase 3 [K08860; EC 2.7.11.1]
- map1lc3c (117940380): microtubule-associated protein 1 light chain [K10435]
- 117943367: microtubule-associated protein 1 light chain [K10435]
- map1lc3b (117948896): microtubule-associated protein 1 light chain [K10435]
- map1lc3cl (117951795): microtubule-associated protein 1 light chain [K10435]
- birc6 (117960771): baculoviral IAP repeat-containing protein 6 isoform X1 [K10586; EC 2.3.2.23]
- hmgb1b (117941992): high mobility group protein B1 [K10802]
- 117955121: high mobility group protein B1 [K10802]
- 117935593: endophilin-B1-like [K11248]
- sh3glb1a (117937699): endophilin-B1a [K11248]
- tank (117953482): TRAF family member-associated NF-kappa-B activator [K12650]
- 117941469: sequestosome 1 [K14381]
- zgc:73226 (117959675): BCL2/adenovirus E1B 19 kDa protein-interacting protein 3 [K15464]
- bnip4 (117960864): BCL2/adenovirus E1B 19 kDa protein-interacting protein 3 [K15464]
- si:ch211-284e13.4 (117955928): insulin receptor substrate 1 [K16172]
- si:ch73-335l21.1 (117962219): insulin receptor substrate 1 [K16172]
- akt1s1 (117957591): proline-rich AKT1 substrate 1 [K16184]
- rraga (117955652): Ras-related GTP-binding protein A/B [K16185]
- rragd (117935490): Ras-related GTP-binding protein C/D [K16186]
- rragca (117946456): Ras-related GTP-binding protein C/D [K16186]
- rragcb (117957335): Ras-related GTP-binding protein C/D [K16186]
- eif2ak4 (117935379): eIF-2-alpha kinase GCN2 [K16196; EC 2.7.11.1]
- rb1cc1 (117954185): RB1-inducible coiled-coil protein 1 isoform X1 [K17589]
- 117935559: zinc finger FYVE domain-containing protein 1-like [K17603]
- si:ch211-11n16.2 (117942574): zinc finger FYVE domain-containing protein 1 [K17603]
- zfyve1 (117961993): zinc finger FYVE domain-containing protein 1 [K17603]
- igbp1 (117951372): immunoglobulin-binding protein 1 [K17606]
- atg10 (117954274): ubiquitin-like-conjugating enzyme ATG10 [K17888]
- 117940325: autophagy-related protein 16-1 [K17890]
- 117936213: autophagy-related protein 2 [K17906]
- atg2a (117951643): autophagy-related protein 2 [K17906]
- atg9a (117935824): autophagy-related protein 9 [K17907]
- atg9b (117954454): autophagy-related protein 9 [K17907]
- 117936848: autophagy-related protein 18 [K17908]
- wipi2 (117957763): autophagy-related protein 18 [K17908]
- wipi1 (117958687): autophagy-related protein 18 [K17908]
- nbr1a (117937461): next to BRCA1 gene 1 protein [K17987]
- nbr1b (117958684): next to BRCA1 gene 1 protein [K17987]
- prkcq (117938902): protein kinase C theta type isoform X1 [K18052; EC 2.7.11.13]
- mtmr3 (117944660): myotubularin-related protein 3 isoform X1 [K18082; EC 3.1.3.48, 3.1.3.64, 3.1.3.95]
- mtmr4 (117955005): myotubularin-related protein 4 isoform X1 [K18082; EC 3.1.3.48, 3.1.3.64, 3.1.3.95]
- mtmr14 (117943510): myotubularin-related protein 14 isoform X1 [K18086; EC 3.1.3.64, 3.1.3.95]
- rubcn (117950012): run domain Beclin-1 interacting and cysteine-rich containing protein [K19330]
- atg101 (117955810): autophagy-related protein 101 [K19730]
- optn (117938634): optineurin [K19946]
- vps11 (117955204): vacuolar protein sorting-associated protein 11 [K20179]
- vps16 (117941209): vacuolar protein sorting-associated protein 16 [K20180]
- vps18 (117961570): vacuolar protein sorting-associated protein 18 [K20181]
- vps39 (117935647): Vam6/Vps39-like protein vacuolar protein sorting-associated protein 39 [K20183]
- vps41 (117937970): vacuolar protein sorting-associated protein 41 [K20184]
- si:dkeyp-97e7.9 (117943310): DEP domain-containing mTOR-interacting protein [K20402]
- deptor (117945732): DEP domain-containing mTOR-interacting protein [K20402]
- supt20h (117955556): transcription factor SPT20 homolog [K21245]
- nrbf2b (117936609): nuclear receptor-binding factor 2 [K21246]
- tp53inp2b (117947489): tumor protein p53-inducible nuclear protein 2 [K21247]
- si:ch211-260e23.9 (117949613): tumor protein p53-inducible nuclear protein 2 [K21247]
- vmp1 (117938618): vacuole membrane protein 1 [K21248]
- 117955950: vacuole membrane protein 1 [K21248]
- uvrag (117955225): UV radiation resistance-associated gene protein [K21249]
- tax1bp1b (117945988): Tax1-binding protein 1 [K21347]
- tax1bp1a (117956229): Tax1-binding protein 1 [K21347]
- calcoco2 (117936520): calcium-binding and coiled-coil domain-containing protein 2 [K21348]
- ulk1a (117945041): serine/threonine-protein kinase ULK1a isoform X1 [K21357; EC 2.7.11.1]
- ulk1b (117958939): serine/threonine-protein kinase ULK1 isoform X1 [K21357; EC 2.7.11.1]
- wdfy3 (117945055): WD repeat and FYVE domain-containing protein 3 [K22262]
- wdr45b (117936808): WD repeat-containing protein 45 [K22991]
- plekhm1 (117936739): pleckstrin homology domain-containing family M member 1 [K23282]
- c9orf72 (117935632): guanine nucleotide exchange protein C9orf72 [K23609]
- wdr41 (117959722): WD repeat-containing protein 41 [K23610]
- smcr8b (117952841): guanine nucleotide exchange protein SMCR8 [K23611]
- smcr8a (117958047): guanine nucleotide exchange protein SMCR8 [K23611]
- epg5 (117945182): ectopic P granules protein 5 [K23883]
- 117952629: Golgi reassembly-stacking protein 2-like [K26797]
- gorasp1a (117954853): LOW QUALITY PROTEIN: Golgi reassembly-stacking protein 1a [K26797]
